Target: A6K033
Organism: Rattus norvegicus (translated from human by orthology)
Identifier: A6K033

Regulation collected from pathway and interaction resources:
1. Ube3a activates A6K033 [HINT, HPRD, Lit-BM-17, SPIKE, Wang; PMID 8576257, 9153201, 16713569]
2. Signalling regulators without a cited paper, each activates A6K033: A0A023IKC9, A0A8I5ZNE7, A0A8I5ZZN6, A0A8I6A8J5, A0A8I6ADL0, A0A8I6AE10, A0A8I6AX32, A6IDU4, A6IJG7, A6JUD4, A6JWF9, A6K5A1, A6KDZ6, A6KLT8, Adrm1, Anapc1, Anapc10, Anapc2, Anapc5, Ccnb1, Cdc23, Cdk1, Fzr1, Ide, LOC103692897, Plk1, Pomp, Psma1, Psma2, Psma3, Psma4, Psma5, Psma7, Psmb1, Psmb2, Psmb3, Psmb4, Psmb5, Psmb6, Psmb6l1, Psmb7, Psmb8, Psmc1, Psmc3, Psmc4, Psmc5, Psmd10, Psmd11, Psmd12, Psmd13, Psmd2, Psmd4, Psmd6, Psmd7, Psmd8, Psme1, Psme2, Psme3, Psme4, Psmf1, Rad23b, Slc10a2, Ube3c, Ubqln1, Ubxn1, Uchl5 [Wang]
3. Binding partners, no direction known: A0A0G2JZP9 [Lit-BM-17, SPIKE; PMID 19549727]; A0A0G2K8F1 [Lit-BM-17, SPIKE; PMID 19549727, 22493164]; A0A8I5XVU7 [HINT, IntAct, Lit-BM-17, SPIKE; PMID 26752685, 32049508, 33961781, 19549727]; A0A8I5XWR0 [HINT, Lit-BM-17; PMID 16549277, 19690564]; A0A8I5YBW4 [HINT, SPIKE; PMID 28625874, 19549727]; A0A8I5ZY23 [HINT, SPIKE; PMID 36481767, 19549727]; A6HJD2 [HINT, Lit-BM-17; PMID 17873885, 19712108, 21965653]; A6ITH7 [HINT, SPIKE; PMID 28763789, 19690564]; Cnot4 [HINT, HPRD, Lit-BM-17; PMID 11823428, 15001359]; F7F4N6 [HINT, Lit-BM-17; PMID 16816390, 21143188, 31028095, 19349376]; Ipo11 [HINT, Lit-BM-17; PMID 11032817, 15545318]; Mid1 [HINT, Lit-BM-17, SPIKE; PMID 21143188, 25207814, 19549727]; Nedd4 [HINT, HPRD; PMID 17013377, 18287095, 23603909, 24831002, 28300060, 33962630, 9990509]; Nedd4l [HINT, HPRD; PMID 28972136, 33282879, 8576257]; Rlim [HINT, SPIKE; PMID 29235476, 19549727]; Rnf11l2 [Lit-BM-17, SPIKE; PMID 19549727]; Rnf14 [HINT, HPRD, Lit-BM-17, SPIKE; PMID 11322894, 19549727]; Rnf181 [HINT, Lit-BM-17, SPIKE; PMID 26711259, 19690564]; Rnf25 [HINT, IntAct, Lit-BM-17; PMID 33961781, 19549727, 19690564]; Rnf4 [BioGRID, HINT, Lit-BM-17, SPIKE; PMID 30282802, 25960396, 19549727]; Rnf8 [HPRD, Lit-BM-17, SPIKE; PMID 11322894, 20023648]; Uba1 [BioGRID, HINT; PMID 16428300, 29034082, 17597759, 22069333, 25260751, 25527291, 27425610, 34739193, 36563856, 8576257]; Ubox5 [HPRD, SPIKE; PMID 11274149, 19549727]; Xiap [HINT, Lit-BM-17, SPIKE; PMID 21113135, 19549727]; Zng1 [HPRD, SPIKE; PMID 16169070, 17145710]; Znrf1 [IntAct, Lit-BM-17, SPIKE; PMID 19549727, 19690564]